One subsystem of EMBL GEMs Gemella asaccharolytica KA00071, a genome-scale metabolic model of Gemella asaccharolytica KA00071: 52 reactions and 4 genes.
The model file names no subsystems; reactions are grouped by the subsystem or pathway that their identifiers have in BiGG, VMH, KEGG or MetaCyc, so a group may be only a fragment of its pathway.

reaction | equation | compartment | EC | gene rule | PMID
2-acyl-glycerophospho-ethanolamine acyltransferase (n-C14:1) | 2-Acyl-sn-glycero-3-phosphoethanolamine (n-C14:1) + ATP + Tetradecenoate (n-C14:1) -> AMP + Phosphatidylethanolamine (ditetradec-7-enoyl, n-C14:1) + Diphosphate | cytosol | - | - | -
2-acyl-glycerophospho-ethanolamine acyltransferase (n-C16:0) | 2-Acyl-sn-glycero-3-phosphoethanolamine (n-C16:0) + ATP + Hexadecanoate (n-C16:0) -> AMP + Phosphatidylethanolamine (dihexadecanoyl, n-C16:0) + Diphosphate | cytosol | 2.3.1.40 | - | -
2-acyl-glycerophospho-ethanolamine acyltransferase (n-C16:1) | 2-Acyl-sn-glycero-3-phosphoethanolamine (n-C16:1) + ATP + Hexadecenoate (n-C16:1) -> AMP + Phosphatidylethanolamine (dihexadec-9enoyl, n-C16:1) + Diphosphate | cytosol | - | - | -
2-acyl-glycerophospho-ethanolamine acyltransferase (n-C18:0) | 2-Acyl-sn-glycero-3-phosphoethanolamine (n-C18:0) + ATP + Octadecanoate (n-C18:0) -> AMP + Phosphatidylethanolamine (dioctadecanoyl, n-C18:0) + Diphosphate | cytosol | 2.3.1.40 | - | -
2-acyl-glycerophospho-ethanolamine acyltransferase (n-C18:1) | 2-Acyl-sn-glycero-3-phosphoethanolamine (n-C18:1) + ATP + Octadecenoate (n-C18:1) -> AMP + Phosphatidylethanolamine (dioctadec-11-enoyl, n-C18:1) + Diphosphate | cytosol | - | - | -
2-acyl-glycerophospho-glycerol acyltransferase (n-C12:0) | 2-Acyl-sn-glycero-3-phosphoglycerol (n-C12:0) + ATP + Dodecanoate (n-C12:0) -> AMP + Phosphatidylglycerol (didodecanoyl, n-C12:0) + Diphosphate | cytosol | - | - | -
2-acyl-glycerophospho-glycerol acyltransferase (n-C18:0) | 2-Acyl-sn-glycero-3-phosphoglycerol (n-C18:0) + ATP + Octadecanoate (n-C18:0) -> AMP + Phosphatidylglycerol (dioctadecanoyl, n-C18:0) + Diphosphate | cytosol | - | - | -
2-acyl-glycerophospho-glycerol acyltransferase (n-C18:1) | 2-Acyl-sn-glycero-3-phosphoglycerol (n-C18:1) + ATP + Octadecenoate (n-C18:1) -> AMP + Phosphatidylglycerol (dioctadec-11-enoyl, n-C18:1) + Diphosphate | cytosol | - | - | -
Diacylglycerol kinase (n-C14:0) | 1,2-Diacyl-sn-glycerol (ditetradecanoyl, n-C14:0) + ATP -> ADP + H+ + 1,2-ditetradecanoyl-sn-glycerol 3-phosphate | cytosol | - | - | -
CDP-diacylglycerol synthetase (n-C14:0) | CTP + H+ + 1,2-ditetradecanoyl-sn-glycerol 3-phosphate -> CDP-1,2-ditetradecanoylglycerol + Diphosphate | cytosol | 2.7.7.41 | WP_066130016.1 | -
Phosphatidylserine syntase (n-C14:0) | CDP-1,2-ditetradecanoylglycerol + L-Serine -> CMP + H+ + Phosphatidylserine (ditetradecanoyl, n-C14:0) | cytosol | - | WP_066131048.1 | -
Phosphatidylserine decarboxylase (n-C14:0) | H+ + Phosphatidylserine (ditetradecanoyl, n-C14:0) -> CO2 + Phosphatidylethanolamine (ditetradecanoyl, n-C14:0) | cytosol | - | - | -
Diacylglycerol kinase (n-C16:0) | 1,2-Diacyl-sn-glycerol (dihexadecanoyl, n-C16:0) + ATP -> ADP + H+ + 1,2-dihexadecanoyl-sn-glycerol 3-phosphate | cytosol | 2.7.1.107 | - | -
CDP-diacylglycerol synthetase (n-C16:0) | CTP + H+ + 1,2-dihexadecanoyl-sn-glycerol 3-phosphate -> CDP-1,2-dihexadecanoylglycerol + Diphosphate | cytosol | 2.7.7.41 | WP_066130016.1 | -
CDP-Diacylglycerol pyrophostatase (n-C16:0) | CDP-1,2-dihexadecanoylglycerol + H2O -> CMP + 2 H+ + 1,2-dihexadecanoyl-sn-glycerol 3-phosphate | cytosol | 3.6.1.26 | - | -
Diacylglycerol kinase (n-C18:0) | 1,2-Diacyl-sn-glycerol (dioctadecanoyl, n-C18:0) + ATP -> ADP + H+ + 1,2-dioctadecanoyl-sn-glycerol 3-phosphate | cytosol | - | - | -
CDP-diacylglycerol synthetase (n-C18:0) | CTP + H+ + 1,2-dioctadecanoyl-sn-glycerol 3-phosphate -> CDP-1,2-dioctadecanoylglycerol + Diphosphate | cytosol | 2.7.7.41 | WP_066130016.1 | -
CDP-Diacylglycerol pyrophostatase (n-C18:0) | CDP-1,2-dioctadecanoylglycerol + H2O -> CMP + 2 H+ + 1,2-dioctadecanoyl-sn-glycerol 3-phosphate | cytosol | 3.6.1.26 | - | -
Phosphatidylserine syntase (n-C18:0) | CDP-1,2-dioctadecanoylglycerol + L-Serine -> CMP + H+ + Phosphatidylserine (dioctadecanoyl, n-C18:0) | cytosol | 2.7.8.8 | WP_066131048.1 | -
Phosphatidylserine decarboxylase (n-C18:0) | H+ + Phosphatidylserine (dioctadecanoyl, n-C18:0) -> CO2 + Phosphatidylethanolamine (dioctadecanoyl, n-C18:0) | cytosol | 4.1.1.65 | - | -
Diacylglycerol kinase (n-C18:1) | 1,2-Diacyl-sn-glycerol (dioctadec-11-enoyl, n-C18:1) + ATP -> ADP + H+ + 1,2-dioctadec-11-enoyl-sn-glycerol 3-phosphate | cytosol | - | - | -
CDP-diacylglycerol synthetase (n-C18:1) | CTP + H+ + 1,2-dioctadec-11-enoyl-sn-glycerol 3-phosphate -> CDP-1,2-dioctadec-11-enoylglycerol + Diphosphate | cytosol | 2.7.7.41 | WP_066130016.1 | -
CDP-Diacylglycerol pyrophostatase (n-C18:1) | CDP-1,2-dioctadec-11-enoylglycerol + H2O -> CMP + 2 H+ + 1,2-dioctadec-11-enoyl-sn-glycerol 3-phosphate | cytosol | 3.6.1.26 | - | -
Glycerol-3-phosphate acyltransferase (C12:0) | Dodecanoyl-ACP (n-C12:0ACP) + Glycerol 3-phosphate -> 1-dodecanoyl-sn-glycerol 3-phosphate + Acyl carrier protein | cytosol | 2.3.1.15 | WP_066129090.1 | -
1-tetradecanoyl-sn-glycerol 3-phosphate O-acyltransferase (n-C12:0) | 1-dodecanoyl-sn-glycerol 3-phosphate + Dodecanoyl-ACP (n-C12:0ACP) -> Acyl carrier protein + 1,2-didodecanoyl-sn-glycerol 3-phosphate | cytosol | 2.3.1.51 | WP_066130184.1 | -
CDP-diacylglycerol synthetase (n-C12:0) | CTP + H+ + 1,2-didodecanoyl-sn-glycerol 3-phosphate -> CDP-1,2-didodecanoylglycerol + Diphosphate | cytosol | 2.7.7.41 | WP_066130016.1 | -
Phosphatidylserine syntase (n-C12:0) | CDP-1,2-didodecanoylglycerol + L-Serine -> CMP + H+ + Phosphatidylserine (didodecanoyl, n-C12:0) | cytosol | 2.7.8.8 | WP_066131048.1 | -
Phosphatidylserine decarboxylase (n-C12:0) | H+ + Phosphatidylserine (didodecanoyl, n-C12:0) -> CO2 + Phosphatidylethanolamine (didodecanoyl, n-C12:0) | cytosol | 4.1.1.65 | - | -
Glycerol-3-phosphate acyltransferase (C14:0) | Glycerol 3-phosphate + Myristoyl-ACP (n-C14:0ACP) -> 1-tetradecanoyl-sn-glycerol 3-phosphate + Acyl carrier protein | cytosol | 2.3.1.15 | WP_066129090.1 | -
1-tetradecanoyl-sn-glycerol 3-phosphate O-acyltransferase (n-C14:0) | 1-tetradecanoyl-sn-glycerol 3-phosphate + Myristoyl-ACP (n-C14:0ACP) -> Acyl carrier protein + 1,2-ditetradecanoyl-sn-glycerol 3-phosphate | cytosol | 2.3.1.51 | WP_066130184.1 | -
Glycerol-3-phosphate acyltransferase (C18:0) | Glycerol 3-phosphate + Octadecanoyl-ACP (n-C18:0ACP) -> 1-octadecanoyl-sn-glycerol 3-phosphate + Acyl carrier protein | cytosol | 2.3.1.15 | WP_066129090.1 | -
1-octadecanoyl-sn-glycerol 3-phosphate O-acyltransferase (n-C18:0) | 1-octadecanoyl-sn-glycerol 3-phosphate + Octadecanoyl-ACP (n-C18:0ACP) -> Acyl carrier protein + 1,2-dioctadecanoyl-sn-glycerol 3-phosphate | cytosol | 2.3.1.51 | WP_066130184.1 | -
Phosphatidate phosphatase (periplasmic, n-C14:0) | H2O + 1,2-ditetradecanoyl-sn-glycerol 3-phosphate -> 1,2-Diacyl-sn-glycerol (ditetradecanoyl, n-C14:0) + Phosphate | periplasm | - | - | -
Phosphatidate phosphatase (periplasmic, n-C16:0) | H2O + 1,2-dihexadecanoyl-sn-glycerol 3-phosphate -> 1,2-Diacyl-sn-glycerol (dihexadecanoyl, n-C16:0) + Phosphate | periplasm | 3.1.3.4 | - | -
Phosphatidate phosphatase (periplasmic, n-C18:0) | H2O + 1,2-dioctadecanoyl-sn-glycerol 3-phosphate -> 1,2-Diacyl-sn-glycerol (dioctadecanoyl, n-C18:0) + Phosphate | periplasm | - | - | -
Phosphatidate phosphatase (periplasmic, n-C18:1) | H2O + 1,2-dioctadec-11-enoyl-sn-glycerol 3-phosphate -> 1,2-Diacyl-sn-glycerol (dioctadec-11-enoyl, n-C18:1) + Phosphate | periplasm | - | - | -
Phospholipase A1 (phosphatidylethanolamine, n-C14:1) (periplasm) | H2O + Phosphatidylethanolamine (ditetradec-7-enoyl, n-C14:1) -> 2-Acyl-sn-glycero-3-phosphoethanolamine (n-C14:1) + H+ + Tetradecenoate (n-C14:1) | periplasm | - | - | -
Phospholipase A1 (phosphatidylethanolamine, n-C16:0) (periplasm) | H2O + Phosphatidylethanolamine (dihexadecanoyl, n-C16:0) -> 2-Acyl-sn-glycero-3-phosphoethanolamine (n-C16:0) + H+ + Hexadecanoate (n-C16:0) | periplasm | 3.1.1.32 | - | -
Phospholipase A1 (phosphatidylethanolamine, n-C16:1) (periplasm) | H2O + Phosphatidylethanolamine (dihexadec-9enoyl, n-C16:1) -> 2-Acyl-sn-glycero-3-phosphoethanolamine (n-C16:1) + H+ + Hexadecenoate (n-C16:1) | periplasm | - | - | -
Phospholipase A1 (phosphatidylethanolamine, n-C18:0) (periplasm) | H2O + Phosphatidylethanolamine (dioctadecanoyl, n-C18:0) -> 2-Acyl-sn-glycero-3-phosphoethanolamine (n-C18:0) + H+ + Octadecanoate (n-C18:0) | periplasm | 3.1.1.32 | - | -
Phospholipase A1 (phosphatidylethanolamine, n-C18:1) (periplasm) | H2O + Phosphatidylethanolamine (dioctadec-11-enoyl, n-C18:1) -> 2-Acyl-sn-glycero-3-phosphoethanolamine (n-C18:1) + H+ + Octadecenoate (n-C18:1) | periplasm | - | - | -
Phospholipase A1 (phosphatidylglycerol, n-C12:0) (periplasm) | H2O + Phosphatidylglycerol (didodecanoyl, n-C12:0) -> 2-Acyl-sn-glycero-3-phosphoglycerol (n-C12:0) + Dodecanoate (n-C12:0) + H+ | periplasm | - | - | -
Phospholipase A1 (phosphatidylglycerol, n-C18:0) (periplasm) | H2O + Phosphatidylglycerol (dioctadecanoyl, n-C18:0) -> 2-Acyl-sn-glycero-3-phosphoglycerol (n-C18:0) + H+ + Octadecanoate (n-C18:0) | periplasm | - | - | -
Phospholipase A1 (phosphatidylglycerol, n-C18:1) (periplasm) | H2O + Phosphatidylglycerol (dioctadec-11-enoyl, n-C18:1) -> 2-Acyl-sn-glycero-3-phosphoglycerol (n-C18:1) + H+ + Octadecenoate (n-C18:1) | periplasm | - | - | -
Phospholipase A2 (phosphatidate, n-C12:0) (periplasm) | H2O + 1,2-didodecanoyl-sn-glycerol 3-phosphate -> 1-dodecanoyl-sn-glycerol 3-phosphate + Dodecanoate (n-C12:0) + H+ | periplasm | 3.1.1.4 | - | -
Lysophospholipase L1 (2-acylglycerophosphotidate, n-C12:0) (periplasm) | 1-dodecanoyl-sn-glycerol 3-phosphate + H2O -> Dodecanoate (n-C12:0) + Glycerol 3-phosphate + H+ | periplasm | 3.1.1.5 | - | -
Phospholipase A2 (phosphatidylethanolamine, n-C12:0) (periplasm) | H2O + Phosphatidylethanolamine (didodecanoyl, n-C12:0) -> 1-Acyl-sn-glycero-3-phosphoethanolamine (n-C12:0) + Dodecanoate (n-C12:0) + H+ | periplasm | - | - | -
Lysophospholipase L1 (2-acylglycerophosphoethanolamine, n-C12:0) (periplasm) | 1-Acyl-sn-glycero-3-phosphoethanolamine (n-C12:0) + H2O -> Dodecanoate (n-C12:0) + Sn-Glycero-3-phosphoethanolamine + H+ | periplasm | - | - | -
Phospholipase A2 (phosphatidylethanolamine, n-C14:0) (periplasm) | H2O + Phosphatidylethanolamine (ditetradecanoyl, n-C14:0) -> 1-Acyl-sn-glycero-3-phosphoethanolamine (n-C14:0) + H+ + Tetradecanoate (n-C14:0) | periplasm | - | - | -
Lysophospholipase L1 (2-acylglycerophosphoethanolamine, n-C14:0) (periplasm) | 1-Acyl-sn-glycero-3-phosphoethanolamine (n-C14:0) + H2O -> Sn-Glycero-3-phosphoethanolamine + H+ + Tetradecanoate (n-C14:0) | periplasm | - | - | -
Phospholipase A2 (phosphatidylethanolamine, n-C18:0) (periplasm) | H2O + Phosphatidylethanolamine (dioctadecanoyl, n-C18:0) -> 1-Acyl-sn-glycero-3-phosphoethanolamine (n-C18:0) + H+ + Octadecanoate (n-C18:0) | periplasm | - | - | -
Lysophospholipase L1 (2-acylglycerophosphoethanolamine, n-C18:0) (periplasm) | 1-Acyl-sn-glycero-3-phosphoethanolamine (n-C18:0) + H2O -> Sn-Glycero-3-phosphoethanolamine + H+ + Octadecanoate (n-C18:0) | periplasm | - | - | -

Genes: WP_066130184.1, WP_066130016.1, WP_066129090.1, WP_066131048.1

Subsystem: Glycerophospholipid metabolism